Endocytosis - Bombus vancouverensis nearcticus
KEGG pathway bvan04144
Organism: Bombus vancouverensis nearcticus (Eukaryotes > Animals > Insects > Hymenoptera)
Genes are placed on KEGG's reference pathway by orthology. The organism may not use every step.
Class: Cellular Processes > Transport and catabolism

Interactions and regulation (reference wiring, genes placed by orthology)
babo phosphorylates Smox.
The complex of EndoA/EndoB + Cbl binds Egfr/117157337 [FGFR2].
The complex of lqf + Eps-15 binds Egfr/117157337 [FGFR2].
Cbl group (Cbl, Nedd4, elgi, Smurf, Su(dx), 117164721 [TRAF6]) ubiquitinates Egfr/117157337 [FGFR2].
Src64B phosphorylates 117161430 [CAV3].
Vps45 binds Rbsn-5.
Rbsn-5 binds Past1.
Past1 binds Rip11.
Rip11 binds Rab11.
Vps60 binds Vps4.
Vps4 binds Vta1.
117163962 [CHMP7] binds shrb.
shrb binds ALiX.
Chmp1 binds the complex of Vps4 + Vta1 and Vps2.
Hrs binds Stam.
Mvb12 binds ALiX.

Genes
Arf51F (117156563): ADP-ribosylation factor 6 [K07941]
117163587: ADP-ribosylation factor-like protein 3 [K07941]
PIP5K59B (117164647): phosphatidylinositol 4-phosphate 5-kinase type-1 gamma isoform X1 [K00889; EC 2.7.1.68]
Pld (117161290): phospholipase D2 [K01115; EC 3.1.4.4]
shi (117164089): dynamin isoform X1 [K01528; EC 3.6.5.5]
Chc (117164797): clathrin heavy chain [K04646]
AP-2alpha (117160121): AP-2 complex subunit alpha [K11824]
AP-2mu (117162062): AP-2 complex subunit mu [K11826]
AP-2sigma (117166119): AP-2 complex subunit sigma isoform X1 [K11827]
babo (117163979): TGF-beta receptor type-1 isoform X1 [K04674; EC 2.7.11.30]
Sara (117160932): uncharacterized protein LOC117160932 isoform X1 [K04679]
Smox (117156027): mothers against decapentaplegic homolog 3 [K23605]
Egfr (117157905): epidermal growth factor receptor isoform X1 [K04361; EC 2.7.10.1]
117157337: fibroblast growth factor receptor homolog 1-like isoform X1 [K05093; EC 2.7.10.1]
Cbl (117155051): E3 ubiquitin-protein ligase CBL-B isoform X1 [K04707; EC 2.3.2.27]
EndoA (117156934): endophilin-A isoform X1 [K11247]
EndoB (117155213): endophilin-B1 isoform X1 [K11248]
Amph (117159892): myc box-dependent-interacting protein 1 isoform X1 [K12562]
lqf (117153649): epsin-2 isoform X1 [K12471]
Eps-15 (117159420): epidermal growth factor receptor substrate 15-like 1 isoform X1 [K12472]
Nedd4 (117153469): E3 ubiquitin-protein ligase NEDD4 isoform X1 [K10591; EC 2.3.2.26]
117164721: TNF receptor-associated factor 6 isoform X1 [K03175; EC 2.3.2.27]
elgi (117159391): E3 ubiquitin-protein ligase NRDP1 isoform X1 [K11981; EC 2.3.2.27]
Smurf (117166636): E3 ubiquitin-protein ligase SMURF1 isoform X1 [K04678; EC 2.3.2.26]
Su(dx) (117159675): E3 ubiquitin-protein ligase Su(dx) [K05633; EC 2.3.2.26]
117164106: low density lipoprotein receptor adapter protein 1-like isoform X1 [K12474]
Dab (117163432): protein disabled isoform X1 [K12475]
Gprk1 (117158816): G protein-coupled receptor kinase 1 [K00910; EC 2.7.11.15]
Gprk2 (117164518): G protein-coupled receptor kinase 2 isoform X1 [K08291; EC 2.7.11.16]
117154085: phosrestin-2-like isoform X1 [K04439]
krz (117163778): beta-arrestin-1 isoform X1 [K04439]
117160673: neural Wiskott-Aldrich syndrome protein-like [K23612]
Arp2 (117157317): actin-related protein 2 isoform X1 [K17260]
Arp3 (117153421): actin-related protein 3 [K18584]
Arpc1 (117153619): actin-related protein 2/3 complex subunit 1A-A isoform X1 [K05757]
Arpc2 (117159709): probable actin-related protein 2/3 complex subunit 2 [K05758]
Arpc3A (117156790): actin-related protein 2/3 complex subunit 3 [K05756]
Arpc4 (117160901): actin-related protein 2/3 complex subunit 4 [K05755]
Arpc5 (117154363): actin-related protein 2/3 complex subunit 5-C [K05754]
117153555: heat shock 70 kDa protein cognate 4-like isoform X1 [K03283]
Hsc70-4 (117160055): heat shock 70 kDa protein cognate 4 [K03283]
SWIP (117154385): WASH complex subunit 4 [K18465]
Strump (117158414): WASH complex subunit 5 [K18464]
nclb (117157127): WASH complex subunit 2-like [K18462]
117161724: WASH complex subunit 1-like [K18461]
CCDC53 (117164923): WASH complex subunit 3 [K18463]
cpa (117159347): F-actin-capping protein subunit alpha [K10364]
cpb (117156183): F-actin-capping protein subunit beta isoform X1 [K10365]
Vps29 (117164083): vacuolar protein sorting-associated protein 29 [K18467]
Vps26 (117153305): vacuolar protein sorting-associated protein 26B-like [K18466]
117158603: vacuolar protein sorting-associated protein 35 isoform X1 [K18468]
Snx3 (117154316): sorting nexin-12 [K17918]
117164473: ubiquitin carboxyl-terminal hydrolase 8-like isoform X1 [K11839; EC 3.4.19.12]
117157217: STAM-binding protein [K11866; EC 3.4.19.12]
Rab7 (117163364): ras-related protein Rab-7a [K07897; EC 3.6.5.2]
Hrs (117155503): hepatocyte growth factor-regulated tyrosine kinase substrate isoform X1 [K12182]
Stam (117166595): signal transducing adapter molecule 1 [K04705]
TSG101 (117153280): tumor susceptibility gene 101 protein [K12183]
Mvb12 (117164062): multivesicular body subunit 12A [K12186]
Vps28 (117158196): vacuolar protein sorting-associated protein 28 homolog isoform X1 [K12184]
Vsp37A (117154377): vacuolar protein sorting-associated protein 37A-like isoform X1 [K12185]
Vps37B (117161728): vacuolar protein sorting-associated protein 37B-like [K12185]
lsn (117155770): vacuolar-sorting protein SNF8 [K12188]
Vps36 (117157937): vacuolar protein-sorting-associated protein 36 isoform X1 [K12190]
Vps25 (117159320): vacuolar protein-sorting-associated protein 25 [K12189]
Vps20 (117160269): charged multivesicular body protein 6 [K12195]
shrb (117154957): charged multivesicular body protein 4b [K12194]
Vps24 (117166183): charged multivesicular body protein 3 [K12193]
Vps2 (117158365): charged multivesicular body protein 2a [K12191]
117163962: charged multivesicular body protein 7 isoform X1 [K15053]
Vps4 (117153430): vacuolar protein sorting-associated protein 4B [K12196]
Vta1 (117154002): vacuolar protein sorting-associated protein VTA1 homolog [K12199]
Chmp1 (117156177): charged multivesicular body protein 1b [K12197]
Vps60 (117161070): charged multivesicular body protein 5 [K12198]
Ist1 (117156175): IST1 homolog isoform X1 [K19476]
ALiX (117162790): programmed cell death 6-interacting protein [K12200]
117155693: maspardin-like [K19367]
Snx1 (117166050): sorting nexin-2 [K17917]
Snx6 (117159049): sorting nexin-6 isoform X1 [K17920]
Src64B (117158954): tyrosine-protein kinase Src64B isoform X1 [K05704; EC 2.7.10.2]
Rho1 (117154406): ras-like GTP-binding protein Rho1 isoform X1 [K04513]
117161430: caveolin-2-like isoform X1 [K12959]
Rab5 (117163762): ras-related protein Rab-5C [K07888]
Rbpn-5 (117156653): rab GTPase-binding effector protein 1-like isoform X1 [K12480]
Rbsn-5 (117160942): rabenosyn-5 [K12481]
117163380: RUN and FYVE domain-containing protein 2-like isoform X1 [K12482]
Past1 (117155416): EH domain-containing protein 3 [K12483]
Vps45 (117164352): vacuolar protein sorting-associated protein 45 [K12479]
117163672: sorting nexin-4-like [K17919]
Rab10 (117158567): ras-related protein Rab-10 [K07903]
Rab8 (117154562): ras-related protein Rab-8A-like isoform X1 [K07901]
Rab35 (117165788): ras-related protein Rab-35 [K07876]
Rab11 (117161064): ras-related protein Rab-11A [K07904]
Rip11 (117158010): rab11 family-interacting protein 2 [K12484]
Khc (117156801): kinesin heavy chain [K10396; EC 5.6.1.3]
nuf (117153755): rab11 family-interacting protein 4A isoform X1 [K12485]
117166460: LOW QUALITY PROTEIN: partitioning defective 3 homolog [K04237]
par-6 (117166609): partitioning defective protein 6 [K06093]
aPKC (117161357): atypical protein kinase [K06069; EC 2.7.11.13]
